fwgem Scytosiphon promiscuus MALE: (9Z)-tricosene biosynthesis
Organism: Scytosiphon promiscuus
4 reactions and 11 genes.

1. 3-oxo-(11Z)-icos-11-enoyl-CoA synthase (RXN-13322)
   malonyl-CoA + oleoyl-CoA + H+ -> (11Z)-3-oxoicosa-11-enoyl-CoA + CO2 + CoA  (cytosol)
   Genes: (S_promiscuus_M_contig7_17073_1) or (S_promiscuus_M_contig18_4300_1) or (S_promiscuus_M_contig19_4657_1) or (S_promiscuus_M_contig19_4609_1) or (S_promiscuus_M_contig36_11286_1) or (S_promiscuus_M_contig36_11288_1) or (S_promiscuus_M_contig39_11841_1)

2. RXN-14484
   (11Z)-3-oxoicosa-11-enoyl-CoA + NADPH + H+ -> 3R-hydroxy-(11Z)-eicos-11-enoyl-CoA + NADP+  (cytosol)
   Genes: S_promiscuus_M_contig5_14666_1

3. RXN-14485
   3R-hydroxy-(11Z)-eicos-11-enoyl-CoA -> (2E,11Z)-icosa-2,11-dienoyl-CoA + H2O  (cytosol)
   Genes: (S_promiscuus_M_contig38_11619_1) or (S_promiscuus_M_contig9_18890_1)

4. RXN-14486
   (2E,11Z)-icosa-2,11-dienoyl-CoA + NADPH + H+ -> (11Z)-icosenoyl-CoA + NADP+  (cytosol)
   Genes: S_promiscuus_M_contig3_9347_1